Carbohydrate-active enzymes of one genome, by CAZy family (locus or protein name [GenBank protein]).
Glycoside Hydrolases (GH) in 49 proteins; GlycosylTransferases (GT) in 26 proteins; Carbohydrate Esterases (CE) in 5 proteins; Carbohydrate-Binding Modules (CBM) in 10 proteins

GH1
  LG305_14285 [XKF96454.1]
  LG305_07550 (BglA) [XKF95196.1]
  LG305_12860 [XKF98087.1]
  LG305_12890 [XKF96194.1]
  LG305_03240 (AscB) [XKF97186.1]
  LG305_14330 (AscB) [XKF96463.1]
GH3
  LG305_14855 [XKF96563.1]
  LG305_01940 [XKF96941.1]
GH4
  LG305_02885 [XKF97116.1]
  LG305_01365 [XKF96829.1]
  LG305_03490 (fragment) [XKF97234.1]
  LG305_03495 (fragment) [XKF97235.1]
GH13
  LG305_14550 [XKF96505.1]
  LG305_04210 (TreC) [XKF97374.1]
  LG305_06000 [XKF97709.1]
  LG305_01925 (AmyS) [XKF98013.1]
  LG305_11120 [XKF95883.1]
  LG305_03035 [XKF97146.1]
  LG305_14010 [XKF96399.1]
  LG305_12330 [XKF96098.1]
  LG305_02095 [XKF98015.1]
GH16+CBM4+CBM4+CBM4
  LG305_14815 [XKF96555.1]
GH18
  LG305_03265 [XKF97191.1]
GH23
  LG305_15380 [XKF98110.1]
GH31
  LG305_01545 [XKF96863.1]
GH32
  LG305_07835 [XKF95252.1]
GH42
  LG305_02990 [XKF97137.1]
GH43
  LG305_02805 [XKF97104.1]
  LG305_02810 [XKF97105.1]
  LG305_02760 [XKF97095.1]
  LG305_02765 [XKF97096.1]
GH51
  LG305_02785 [XKF97100.1]
GH57+GT4
  LG305_06045 (fragment) [XKF97717.1]
GH65
  LG305_11095 [XKF95878.1]
GH73
  LG305_06370 [XKF97778.1]
  LG305_12130 [XKF96062.1]
GH170
  LG305_01995 [XKF96952.1]
GH171
  LG305_03740 [XKF98029.1]
GHnc
  LG305_02325 [XKF97014.1]
  LG305_01280 [XKF96814.1]
  LG305_07105 [XKF97918.1]
  LG305_15520 [XKF98189.1]
  LG305_03000 [XKF97139.1]
  LG305_12930 [XKF96202.1]
GT2
  LG305_07020 [XKF97902.1]
  LG305_03295 [XKF97197.1]
  LG305_03635 [XKF97263.1]
  LG305_05095 [XKF97538.1]
  LG305_11175 [XKF95894.1]
  LG305_03350 (PgaC) [XKF97207.1]
  LG305_03255 [XKF97189.1]
  LG305_03110 [XKF97160.1]
GT4
  LG305_01300 (PelF) [XKF96818.1]
  LG305_03300 [XKF97198.1]
  LG305_03120 [XKF97162.1]
  LG305_03090 [XKF97156.1]
  LG305_04645 [XKF98038.1]
  LG305_04650 [XKF97454.1]
  LG305_08565 (BshA) [XKF95394.1]
GT4+GT4
  LG305_03650 [XKF97266.1]
GT5
  LG305_11465 (GlgA) [XKF95949.1]
GT28
  LG305_09450 (MurG) [XKF95568.1]
GT35
  LG305_11460 [XKF95948.1]
GT51
  LG305_11480 [XKF95952.1]
  LG305_08490 [XKF95379.1]
  LG305_05370 [XKF97588.1]
GT119
  LG305_09615 [XKF95600.1]
  LG305_09870 [XKF95650.1]
GT134
  LG305_03115 [XKF97161.1]
CE4
  LG305_03340 [XKF97205.1]
  LG305_03250 [XKF97188.1]
CE4+CBM50+CBM50+CBM50
  LG305_14110 [XKF96419.1]
CE9
  LG305_12475 (NagA) [XKF96127.1]
CE14
  LG305_08570 (Bshb1) [XKF95395.1]
CBM34+GH13
  LG305_11140 [XKF95887.1]
CBM41+CBM41+CBM48+GH13
  LG305_03805 (PulA) [XKF97296.1]
CBM41+GH13
  LG305_00060 [XKF96615.1]
CBM48+GH13
  LG305_13550 (PulA) [XKF96307.1]
  LG305_05240 (PulA) [XKF97565.1]
CBM50
  LG305_03385 [XKF97214.1]
CBM50+CBM50
  LG305_07505 [XKF97995.1]

Together, these records describe Exiguobacterium aurantiacum SLM-187.